Pyridoxal 5'-phosphate salvage pathway

Organism: Theobroma cacao
Source: Plant Reactome R-TCA-1119534; GO: pyridoxal 5'-phosphate salvage (GO:0009443)

Inferred computationally, by protein orthology, from the curated rice pathway; names of forms and residue numbers follow that pathway's proteins.

Part of: Cofactor biosyntheses

Steps, following the curated links (steps without a link are placed after those that make their inputs):

(1) ATP+pyridoxamine->ADP+pyridoxamine 5'-phosphate
ATP + PXA => PXAP + ADP
Takes place in: cytosol
Catalyst: TCM_019269, pyridoxal kinase activity (EC 2.7.1.35)
Where:
  PXA = pyridoxamine
  PXAP = pyridoxamine 5'-phosphate
Next: step 2

(2) Pyridoxamine-phosphate oxidase
PXAP + H2O + O2 => H2O2 + NH3 + PXLP
Takes place in: cytosol
Catalyst: pyridoxal 5'-phosphate synthase, pyridoxamine phosphate oxidase activity (EC 1.4.3.5)
Where:
  PXLP = pyridoxal 5'-phosphate(2-)
  pyridoxal 5'-phosphate synthase = any of TCM_005113, TCM_027848, TCM_034462

(3) pyridoxal 5'-phosphate synthase
PDXP + O2 => H2O2 + PXLP
Takes place in: cytosol
Catalyst: pyridoxal 5'-phosphate synthase, pyridoxamine phosphate oxidase activity (EC 1.4.3.5)
Where:
  PDXP = pyridoxine 5'-phosphate

(4) Pyridoxal kinase
ATP + PXL => ADP + PXLP
Takes place in: cytosol
Catalyst: TCM_019269, pyridoxal kinase activity (EC 2.7.1.35)
Where:
  PXL = pyridoxal

Members (4): TCM_005113, TCM_019269, TCM_027848, TCM_034462